LPS lipid A biosynthesis in Martinezella lusitana

Class: Bacterial outer membrane biogenesis. Proteins placed by automatic annotation (unreviewed entries).

Member: UDP-N-acetylglucosamine diphosphorylase (EC 2.7.7.23); glucosamine-1-phosphate N-acetyltransferase (EC 2.3.1.157). Genes: glmU (GR212_07275, A0A6L9U0G6)
  N-acetyl-alpha-D-glucosamine 1-phosphate + UTP + H(+) = UDP-N-acetyl-alpha-D-glucosamine + diphosphate [RHEA:13509]
  alpha-D-glucosamine 1-phosphate + acetyl-CoA = N-acetyl-alpha-D-glucosamine 1-phosphate + CoA + H(+) [RHEA:13725]
Member: glucosamine-1-phosphate N-acetyltransferase (EC 2.3.1.157); UDP-N-acetylglucosamine diphosphorylase (EC 2.7.7.23). Genes: glmU (GA0061101_105246, A0A1C3VHD7), glmU (GGD46_004771, A0A7X0IVE9)
  alpha-D-glucosamine 1-phosphate + acetyl-CoA = N-acetyl-alpha-D-glucosamine 1-phosphate + CoA + H(+) [RHEA:13725]
  N-acetyl-alpha-D-glucosamine 1-phosphate + UTP + H(+) = UDP-N-acetyl-alpha-D-glucosamine + diphosphate [RHEA:13509]
Member: UDP-3-O-(3-hydroxymyristoyl)glucosamine N-acyltransferase (EC 2.3.1.191). Genes: lpxD (GA0061101_105186, A0A1C3VFP2), lpxD (GA0061101_14636, A0A1C3XJD7), lpxD (GR212_07580, A0A6L9U2L9)
  a UDP-3-O-[(3R)-3-hydroxyacyl]-alpha-D-glucosamine + a (3R)-hydroxyacyl-[ACP] = a UDP-2-N,3-O-bis[(3R)-3-hydroxyacyl]-alpha-D-glucosamine + holo-[ACP] + H(+) [RHEA:53836]
